Tetrahydrofolylpolyglutamate biosynthesis in Catharus fuscescens

Class: Cofactor biosynthesis. Proteins placed by automatic annotation (unreviewed entries).

Member: tetrahydrofolate synthase (EC 6.3.2.17). Genes: Fpgs (CATFUS_R13477, A0A7L2CYJ5)
  (6S)-5,6,7,8-tetrahydrofolyl-(gamma-L-Glu)(n) + L-glutamate + ATP = (6S)-5,6,7,8-tetrahydrofolyl-(gamma-L-Glu)(n+1) + ADP + phosphate + H(+) [RHEA:10580]
